Carbohydrate-active enzymes of one genome, by CAZy family (locus or protein name [GenBank protein]).
Glycoside Hydrolases (GH) in 98 proteins; GlycosylTransferases (GT) in 50 proteins; Polysaccharide Lyases (PL) in 2 proteins; Carbohydrate Esterases (CE) in 12 proteins; Carbohydrate-Binding Modules (CBM) in 18 proteins

GH1 (11): EBQ27_19105 [QGH27659.1]; EBQ27_19135 [QGH27664.1]; EBQ27_18925 (fragment) [QGH27624.1]; EBQ27_18335 [QGH27508.1]; EBQ27_00525 [QGH24186.1]; EBQ27_19050 [QGH27648.1]; EBQ27_05530 (LacG) [QGH25112.1]; EBQ27_18970 [QGH27633.1]; EBQ27_02480 [QGH24547.1]; EBQ27_09870 [QGH25900.1]; EBQ27_21015 [QGH27989.1]
GH2 (2): EBQ27_00480 [QGH24177.1]; EBQ27_17735 [QGH27391.1]
GH3 (1): EBQ27_00390 (fragment) [QGH24160.1]
GH4 (5): EBQ27_03035 [QGH24654.1]; EBQ27_18960 [QGH27631.1]; EBQ27_01180 [QGH24306.1]; EBQ27_19140 [QGH27665.1]; EBQ27_02045 [QGH24466.1]
GH5 (1): EBQ27_19625 [QGH27756.1]
GH5+CBM35 (1): EBQ27_17275 [QGH27303.1]
GH12 (1): EBQ27_00475 [QGH24176.1]
GH13 (9): EBQ27_00510 [QGH24183.1]; EBQ27_17960 (GtfA) [QGH27434.1]; EBQ27_05355 [QGH25087.1]; EBQ27_08900 [QGH25714.1]; EBQ27_08720 [QGH25679.1]; EBQ27_14910 (PulA) [QGH26853.1]; EBQ27_12480 [QGH26386.1]; EBQ27_11110 [QGH26126.1]; EBQ27_01635 (TreC) [QGH24390.1]
GH13+CBM25+CBM25+CBM25 (1): EBQ27_12285 [QGH26349.1]
GH13+CBM26+CBM26+CBM26 (1): EBQ27_19180 [QGH27673.1]
GH13+CBM26+CBM26+CBM26+CBM26+CBM26+CBM26 (1): EBQ27_17995 [QGH27441.1]
GH16 (1): EBQ27_18855 [QGH27610.1]
GH16+CBM32 (1): EBQ27_19005 [QGH27640.1]
GH16+CBM4+CBM4+CBM4+CBM4 (1): EBQ27_02490 [QGH24549.1]
GH18 (1): EBQ27_18285 [QGH27498.1]
GH23 (2): EBQ27_17225 [QGH27294.1]; EBQ27_05965 [QGH25193.1]
GH24 (2): EBQ27_09645 [QGH25856.1]; EBQ27_03185 [QGH24680.1]
GH25 (4): EBQ27_13230 [QGH26528.1]; EBQ27_07120 [QGH25379.1]; EBQ27_09120 [QGH25753.1]; EBQ27_10565 [QGH26020.1]
GH28 (1): EBQ27_12205 [QGH26334.1]
GH30 (1): EBQ27_19025 [QGH27644.1]
GH31 (3): EBQ27_20280 [QGH27878.1]; EBQ27_00385 [QGH24159.1]; EBQ27_06710 [QGH25301.1]
GH32 (2): EBQ27_00665 [QGH24211.1]; EBQ27_20750 [QGH27950.1]
GH33 (1): EBQ27_05455 [QGH28050.1]
GH36 (3): EBQ27_18415 [QGH27524.1]; EBQ27_10800 [QGH26066.1]; EBQ27_17950 [QGH27432.1]
GH38 (1): EBQ27_01135 [QGH24298.1]
GH39 (1): EBQ27_10490 [QGH26007.1]
GH42 (2): EBQ27_02925 [QGH24634.1]; EBQ27_17760 [QGH27396.1]
GH43 (3): EBQ27_17880 [QGH27419.1]; EBQ27_17860 [QGH27415.1]; EBQ27_17840 [QGH27411.1]
GH51 (1): EBQ27_17870 [QGH27417.1]
GH53 (1): EBQ27_02920 [QGH24633.1]
GH74 (1): EBQ27_00505 [QGH24182.1]
GH77 (2): EBQ27_08330 (MalQ) [QGH25605.1]; EBQ27_05345 (MalQ) [QGH25085.1]
GH88 (1): EBQ27_20840 [QGH27968.1]
GH94 (1): EBQ27_19015 [QGH27642.1]
GH95 (1): EBQ27_00395 [QGH24161.1]
GH105 (1): EBQ27_12185 [QGH26331.1]
GH112 (1): EBQ27_06145 (GnpA) [QGH25210.1]
GH126 (1): EBQ27_15150 (fragment) [QGH28106.1]
GH130 (1): EBQ27_18365 [QGH27514.1]
GH133 (1): EBQ27_14915 [QGH26854.1]
GH161 (1): EBQ27_19030 [QGH27645.1]
GH170 (2): EBQ27_05820 [QGH25167.1]; EBQ27_02020 [QGH24461.1]
GH190 (3): EBQ27_04180 [QGH24878.1]; EBQ27_19910 [QGH27810.1]; EBQ27_18825 [QGH27604.1]
GHnc (4): EBQ27_20710 [QGH27942.1]; EBQ27_19235 [QGH27684.1]; EBQ27_12610 [QGH26411.1]; EBQ27_19240 [QGH28125.1]
GT2 (13): EBQ27_18815 [QGH27603.1]; EBQ27_07475 [QGH25448.1]; EBQ27_19475 [QGH27727.1]; EBQ27_10865 [QGH26079.1]; EBQ27_18295 [QGH27500.1]; EBQ27_10890 [QGH26084.1]; EBQ27_07000 [QGH25356.1]; EBQ27_18805 [QGH27601.1]; EBQ27_07645 [QGH25480.1]; EBQ27_07655 [QGH25482.1]; EBQ27_19470 [QGH27726.1]; EBQ27_10885 [QGH26083.1]; EBQ27_11890 [QGH26274.1]
GT2+GT4 (1): EBQ27_00450 [QGH24171.1]
GT4 (15): EBQ27_19490 [QGH27730.1]; EBQ27_19425 [QGH27717.1]; EBQ27_18765 [QGH27593.1]; EBQ27_19495 [QGH27731.1]; EBQ27_10880 [QGH26082.1]; EBQ27_18700 [QGH27581.1]; EBQ27_06355 [QGH25240.1]; EBQ27_10870 [QGH26080.1]; EBQ27_10850 [QGH26076.1]; EBQ27_19485 [QGH27729.1]; EBQ27_06335 [QGH25236.1]; EBQ27_19420 [QGH27716.1]; EBQ27_00440 [QGH24169.1]; EBQ27_19415 [QGH27715.1]; EBQ27_16870 [QGH27229.1]
GT4+GT2 (1): EBQ27_07665 [QGH25484.1]
GT5 (1): EBQ27_20430 (GlgA) [QGH27894.1]
GT26 (1): EBQ27_16885 [QGH27232.1]
GT28 (2): EBQ27_06425 [QGH25254.1]; EBQ27_07500 [QGH25453.1]
GT35 (3): EBQ27_20425 (fragment) [QGH27893.1]; EBQ27_08335 [QGH25606.1]; EBQ27_05580 (GlgP) [QGH25122.1]
GT51 (1): EBQ27_17410 [QGH27330.1]
GT84+GH189+GH94 (1): EBQ27_19620 [QGH27755.1]
GT119 (4): EBQ27_11380 (SpovE) [QGH26179.1]; EBQ27_06975 (RodA) [QGH25352.1]; EBQ27_06860 (RodA) [QGH25330.1]; EBQ27_20020 [QGH27830.1]
GT121 (1): EBQ27_16865 [QGH27228.1]
GTnc (4): EBQ27_06995 [QGH25355.1]; EBQ27_16875 [QGH27230.1]; EBQ27_06475 [QGH25263.1]; EBQ27_07005 (fragment) [QGH25357.1]
PL9 (1): EBQ27_12020 [QGH26300.1]
PL12 (1): EBQ27_20810 [QGH27962.1]
CE2 (1): EBQ27_18340 [QGH27509.1]
CE4 (7): EBQ27_08515 [QGH25638.1]; EBQ27_02770 [QGH24603.1]; EBQ27_16850 (PdaA) [QGH27225.1]; EBQ27_06260 [QGH25221.1]; EBQ27_01310 [QGH24331.1]; EBQ27_07350 [QGH25423.1]; EBQ27_15315 [QGH26929.1]
CE7 (2): EBQ27_18445 [QGH27530.1]; EBQ27_18440 [QGH27529.1]
CE9 (2): EBQ27_06160 (NagA) [QGH25213.1]; EBQ27_05795 (NagA) [QGH25162.1]
CBM27+GH26+CBM23 (1): EBQ27_09310 [QGH25791.1]
CBM34+GH13 (3): EBQ27_05590 [QGH25124.1]; EBQ27_20420 [QGH27892.1]; EBQ27_10425 [QGH25994.1]
CBM41+CBM41+CBM48+GH13 (1): EBQ27_15305 (PulA) [QGH26927.1]
CBM48+GH13 (4): EBQ27_10595 (GlgB) [QGH26026.1]; EBQ27_20435 (GlgB) [QGH27895.1]; EBQ27_14065 (GlgX) [QGH26687.1]; EBQ27_08725 (PulA) [QGH25680.1]
CBM50 (1): EBQ27_06375 [QGH25244.1]

Name of this entry: Clostridium butyricum CFSA3989.